# Csa04g035210 targets

Organism: Camelina sativa
Source: PlantRegMap
Method: promoter motif matches that lie in conserved elements or pass the FunTFBS conservation filter

Targets with a functional binding site (FunTFBS) (78):
Csa16g046070, Csa17g010490, Csa14g025950, Csa11g008950, Csa11g104850, Csa16g047830, Csa02g074340, Csa18g035600, Csa10g011830, Csa11g024120, Csa20g002330, Csa10g008170, Csa18g042410, Csa13g017860, Csa18g042400, Csa07g019280, Csa09g099010, Csa08g008840, Csa12g009650, Csa06g039520, Csa03g015540, Csa07g007100, Csa11g088990, Csa06g039710, Csa07g034390,
Csa17g011320, Csa15g076600, Csa09g034380, Csa16g056880, Csa15g084380, Csa07g028250, Csa05g088850, Csa14g025940, Csa14g014670, Csa11g097210, Csa20g024450, Csa19g045010, Csa20g026920, Csa17g012650, Csa05g093400, Csa13g056610, Csa17g035530, Csa06g045180, Csa04g053970, Csa13g030500, Csa08g047010, Csa04g050410, Csa11g001480, Csa20g005440, Csa05g016810,
Csa20g044900, Csa19g010020, Csa15g020390, Csa04g067720, Csa17g061130, Csa08g022320, Csa09g094690, Csa11g034400, Csa12g029920, Csa02g059460, Csa04g042600, Csa18g029790, Csa09g047650, Csa14g011210, Csa07g023510, Csa07g061280, Csa16g012790, Csa18g026560, Csa03g012540, Csa05g017010, Csa09g005770, Csa07g050630, Csa05g052430, Csa08g005290, Csa11g078670,
Csa20g023300, Csa05g009580, Csa05g030170
